Organism: Coffea canephora

Inferred computationally, by protein orthology, from the curated rice pathway; names of forms and residue numbers follow that pathway's proteins.

Steps:

Step 1: chlorophyllide a+phytyl-PP->chlorophyll a+diphosphate
Reaction: chlorophyllide a + phytyl-PP → chlorophyll a + PPi
Compartment: plastid stroma
Catalysed by: GSCOC_T00023323001, chlorophyll synthetase activity (EC 2.5.1.62)
Where:
  phytyl-PP = (E)-3,7,11,15-tetramethylhexadec-2-en-1-yl diphosphate

Genes (1): GSCOC_T00023323001

Name of the pathway: Chlorophyll a biosynthesis I
Plant Reactome R-CCN-1119412

Parent pathway: Cofactor biosyntheses